Myl11
Organism: Rattus norvegicus (translated from human by orthology)
Evidence: text mining, prediction, high-throughput screens or automatic expansion of pathway diagrams; not curated as such by hand
Identifier: P04466
Protein name: Myosin regulatory light chain 11

Text-mined or predicted regulation:
Signalling regulators without a cited paper, each acts on Myl11: A0A8I6B409, Calm1, Calm2, Calm2-ps2 [Reactome]
Mef2a induces transcription of Myl11 [GEREDB; PMID 10025512]
Transcription factors without a cited paper, each regulates transcription of Myl11: A0A8I5ZMQ8, A6JIQ4, E2f6, Ep300, Jund, Max, Myc, Pax5, Rad21, Sin3a, Smc3, Sp1, Taf1, Taf7, Usf2, Yy1 [ENCODE-distal]; A0A8I6AE94, Cebpz, Hoxb7, Irf3 [ReMap, DoRothEA confidence D]; Egr1, Ets1, Tfap2c [PAZAR, DoRothEA confidence D]; Tbp [ENCODE-distal, ReMap, DoRothEA confidence D]
Phosphorylation at Ser16 by Calm2 [Reactome]; Calm2-ps2 [Reactome]; A0A8I6B409 [Reactome]; Calm1 [Reactome]